Glycine cleavage in Amniculibacterium G2-70

Genome GCF_014353055.1 (Bacteroidota); 5 of 5 orthologous groups present.

- GcvP1, Glycine cleavage system protein P (pyridoxal-binding), N-terminal domain (COG0403; EC 1.4.4.2): H9Q20_RS01650 (WP_124640517.1, 952 aa)
- GcvP2, Glycine cleavage system protein P (pyridoxal-binding), C-terminal domain (COG1003; EC 1.4.4.2): H9Q20_RS01650 (WP_124640517.1, 952 aa)
- GcvT, Glycine cleavage system protein T (aminomethyltransferase) (COG0404; EC 2.1.2.10): H9Q20_RS01790 (WP_187478150.1, 360 aa)
- GcvH, Glycine cleavage system protein H (lipoate-binding) (COG0509): H9Q20_RS08780 (WP_124642251.1, 125 aa), H9Q20_RS10625 (WP_076553852.1, 125 aa)
- Lpd, Dihydrolipoyl dehydrogenase (COG1249; EC 1.8.1.4): H9Q20_RS01970 (WP_187478165.1, 467 aa), H9Q20_RS02320 (WP_124642192.1, 463 aa)
